Histidine metabolism in Cyclobacterium halophilum IBRC M 10761
Subsystem of EMBL GEMs Cyclobacterium halophilum IBRC M 10761, a genome-scale metabolic model of Cyclobacterium halophilum IBRC M 10761. It holds 11 reactions and 11 genes.
The model file names no subsystems; reactions are grouped by the subsystem or pathway that their identifiers have in BiGG, VMH, KEGG or MetaCyc, so a group may be only a fragment of its pathway.

- Allantoate + H2O ⇌ (-)-Ureidoglycolate + Urea in the cytosol. Allantoate amidinohydrolase  reversible (EC 3.5.3.4), no gene assigned.
- ATP + Alpha-D-Ribose 5-phosphate ⇌ AMP + H+ + 5-Phospho-alpha-D-ribose 1-diphosphate in the cytosol. Phosphoribosylpyrophosphate synthetase (EC 2.7.6.1), encoded by WP_092175119.1.
- ATP + 5-Phospho-alpha-D-ribose 1-diphosphate → Diphosphate + 1-(5-Phosphoribosyl)-ATP in the cytosol. ATP phosphoribosyltransferase (EC 2.4.2.17), encoded by WP_092169708.1.
- H2O + 1-(5-Phosphoribosyl)-ATP → H+ + Diphosphate + 1-(5-Phosphoribosyl)-AMP in the cytosol. Phosphoribosyl-ATP pyrophosphatase (EC 3.6.1.31), encoded by WP_092169712.1 or WP_092178523.1.
- H2O + 1-(5-Phosphoribosyl)-AMP → 1-(5-Phosphoribosyl)-5-[(5-phosphoribosylamino)methylideneamino]imidazole-4-carboxamide in the cytosol. Phosphoribosyl-AMP cyclohydrolase (EC 3.5.4.19), encoded by WP_092169712.1 or WP_092178523.1.
- 1-(5-Phosphoribosyl)-5-[(5-phosphoribosylamino)methylideneamino]imidazole-4-carboxamide ⇌ 5-[(5-phospho-1-deoxyribulos-1-ylamino)methylideneamino]-1-(5-phosphoribosyl)imidazole-4-carboxamide in the cytosol. 1-(5-phosphoribosyl)-5-[(5-phosphoribosylamino)methylideneamino)imidazole-4-carboxamide isomerase (EC 5.3.1.16), encoded by WP_092178519.1.
- L-Glutamine + 5-[(5-phospho-1-deoxyribulos-1-ylamino)methylideneamino]-1-(5-phosphoribosyl)imidazole-4-carboxamide → 5-Amino-1-(5-Phospho-D-ribosyl)imidazole-4-carboxamide + D-erythro-1-(Imidazol-4-yl)glycerol 3-phosphate + L-Glutamate + H+ in the cytosol. Imidazole-glycerol-3-phosphate synthase (EC 4.1.3.-), encoded by WP_092178517.1 or WP_092178521.1 or (WP_092178517.1 and WP_092178521.1).
- D-erythro-1-(Imidazol-4-yl)glycerol 3-phosphate → H2O + 3-(Imidazol-4-yl)-2-oxopropyl phosphate in the cytosol. Imidazoleglycerol-phosphate dehydratase (EC 4.2.1.19), encoded by WP_092169717.1.
- L-Glutamate + 3-(Imidazol-4-yl)-2-oxopropyl phosphate → 2-Oxoglutarate + L-Histidinol phosphate in the cytosol. Histidinol-phosphate transaminase (EC 2.6.1.9), encoded by WP_092169714.1 or WP_092175661.1.
- H2O + L-Histidinol phosphate → L-Histidinol + Phosphate in the cytosol. Histidinol-phosphatase (EC 3.1.3.15), encoded by WP_092169717.1 or WP_092173521.1.
- H2O + L-Histidinol + 2 NAD+ → 3 H+ + L-Histidine + 2 NADH in the cytosol. Histidinol dehydrogenase (EC 1.1.1.23), encoded by WP_092169712.1.